Flagellar assembly - Pseudomonas orientalis
KEGG pathway poi02040
Organism: Pseudomonas orientalis (Prokaryotes > Bacteria > other Gammaproteobacteria > Pseudomonas)
The steps and any description are KEGG's general ones. This genome's genes are matched to them by orthology.
Only part of this genome's gene assignments is listed here.
Class: Cellular Processes > Cell motility

[Genes]
* flgB (BOP93_19670): flagellar basal-body rod protein FlgB [K02387]
* BOP93_19660: flagellar biosynthesis protein FlgD [K02389]
* flgF (BOP93_18335): flagellar basal-body rod protein FlgF [K02391]
* BOP93_18325: flagellar basal body L-ring protein [K02393]
* BOP93_18320: flagellar biosynthesis protein FlgI [K02394]
* BOP93_19690: flagellar biosynthesis anti-sigma factor FlgM [K02398]
* BOP93_18140: RNA polymerase sigma factor FliA [K02405]
* fliI (BOP93_18235): flagellum-specific ATP synthase [K02412; EC 7.4.2.8]
* BOP93_19060: hypothetical protein [K02417]
* BOP93_18180: flagellar export apparatus protein FliQ [K02420]
* BOP93_01170: cystine ABC transporter substrate-binding protein [K02424]
* BOP93_24865: ABC transporter substrate-binding protein [K02424]
* BOP93_02360: flagellar motor stator protein MotA [K02556]
* motC (BOP93_18115): flagellar motor protein [K02556]
* BOP93_02365: flagellar motor protein MotB [K02557]
* BOP93_18110: flagellar motor protein MotD [K02557]
* BOP93_23725: RNA polymerase sigma factor RpoD [K03086]
* BOP93_18260: sigma-54-dependent Fis family transcriptional regulator [K10943]
* BOP93_05560: hypothetical protein [K21218]
